A KEGG organism pathway
Organism: Pochonia chlamydosporia (Eukaryotes > Fungi > Ascomycetes > Sordariomycetes)
Projected from a reference pathway through KEGG orthologs, so not all of it need apply to this organism.
Only part of this genome's gene assignments is listed here.

Genes
VFPPC_16165: AMP deaminase [K01490; EC 3.5.4.6]
VFPPC_01246: Na/K ATPase alpha 1 subunit [K01539; EC 7.2.2.13]
VFPPC_03781: Na/K ATPase alpha 1 subunit [K01539; EC 7.2.2.13]
VFPPC_10448: Na/K ATPase alpha 1 subunit [K01539; EC 7.2.2.13]
VFPPC_11759: aminophospholipid-transporting P-type ATPase [K01539; EC 7.2.2.13]
VFPPC_05493: enolase [K01689; EC 4.2.1.11]
VFPPC_14899: enolase [K01689; EC 4.2.1.11]
VFPPC_08552: myosin type II heavy chain [K10352]
VFPPC_13096: F-actin-capping protein subunit alpha [K10364]
VFPPC_09179: F-actin capping protein beta subunit [K10365]

The pathway described above: Cytoskeleton in muscle cells - Pochonia chlamydosporia
KEGG pathway pchm04820
Class: Cellular Processes > Cell motility
